# Biotin metabolism - Hydrocarboniclastica marina
KEGG pathway hmi00780
Organism: Hydrocarboniclastica marina (Prokaryotes > Bacteria > other Gammaproteobacteria > Hydrocarboniclastica)
Derived from the reference map by orthology, which does not show that the pathway is active here.
Class: Metabolism > Metabolism of cofactors and vitamins

## Pimeloyl-ACP biosynthesis, BioC-BioH pathway, malonyl-ACP => pimeloyl-ACP (module M00572, complete in this genome)
1. Malonyl-[acyl-carrier protein] => Malonyl-[acp] methyl ester. S-Adenosyl-L-methionine + Malonyl-[acyl-carrier protein] <=> S-Adenosyl-L-homocysteine + Malonyl-[acp] methyl ester (R09543, EC 2.1.1.197). Catalysed by malonyl-CoA O-methyltransferase: soil367_12045.
2. Malonyl-[acp] methyl ester => 3-Ketoglutaryl-[acp] methyl ester. Malonyl-[acp] methyl ester + Malonyl-[acyl-carrier protein] <=> 3-Ketoglutaryl-[acp] methyl ester + CO2 + Acyl-carrier protein (R10115, EC 2.3.1.179, 2.3.1.41). Catalysed by 3-oxoacyl-[acyl-carrier-protein] synthase I: soil367_04220, soil367_17500; 3-oxoacyl-[acyl-carrier-protein] synthase II: fabF (soil367_06550).
3. 3-Ketoglutaryl-[acp] methyl ester => 3-Hydroxyglutaryl-[acp] methyl ester. 3-Ketoglutaryl-[acp] methyl ester + NADPH + H+ <=> 3-Hydroxyglutaryl-[acp] methyl ester + NADP+ (R10116, EC 1.1.1.100). Catalysed by 3-oxoacyl-[acyl-carrier protein] reductase: soil367_06060, soil367_06540, soil367_10925, soil367_11005.
4. 3-Hydroxyglutaryl-[acp] methyl ester => Enoylglutaryl-[acp] methyl ester. 3-Hydroxyglutaryl-[acp] methyl ester <=> Enoylglutaryl-[acp] methyl ester + H2O (R10117, EC 4.2.1.59). Catalysed by 3-hydroxyacyl-[acyl-carrier-protein] dehydratase: fabZ (soil367_11065).
5. Enoylglutaryl-[acp] methyl ester => Glutaryl-[acp] methyl ester. Enoylglutaryl-[acp] methyl ester + NADPH + H+ <=> Glutaryl-[acp] methyl ester + NADP+ (R10118, EC 1.3.1.10). Catalysed by enoyl-[acyl-carrier protein] reductase I: soil367_09760.
6. Glutaryl-[acp] methyl ester => 3-Ketopimeloyl-[acp] methyl ester. Glutaryl-[acp] methyl ester + Malonyl-[acyl-carrier protein] <=> 3-Ketopimeloyl-[acp] methyl ester + CO2 + Acyl-carrier protein (R10119, EC 2.3.1.179, 2.3.1.41). Catalysed by 3-oxoacyl-[acyl-carrier-protein] synthase I: soil367_04220, soil367_17500; 3-oxoacyl-[acyl-carrier-protein] synthase II: fabF.
7. 3-Ketopimeloyl-[acp] methyl ester => 3-Hydroxypimeloyl-[acp] methyl ester. 3-Ketopimeloyl-[acp] methyl ester + NADPH + H+ <=> 3-Hydroxypimeloyl-[acp] methyl ester + NADP+ (R10120, EC 1.1.1.100). Catalysed by 3-oxoacyl-[acyl-carrier protein] reductase: soil367_06060, soil367_06540, soil367_10925, soil367_11005.
8. 3-Hydroxypimeloyl-[acp] methyl ester => Enoylpimeloyl-[acp] methyl ester. 3-Hydroxypimeloyl-[acp] methyl ester <=> Enoylpimeloyl-[acp] methyl ester + H2O (R10121, EC 4.2.1.59). Catalysed by 3-hydroxyacyl-[acyl-carrier-protein] dehydratase: fabZ.
9. Enoylpimeloyl-[acp] methyl ester => Pimeloyl-[acyl-carrier protein] methyl ester. Enoylpimeloyl-[acp] methyl ester + NADPH + H+ <=> Pimeloyl-[acyl-carrier protein] methyl ester + NADP+ (R10122, EC 1.3.1.10). Catalysed by enoyl-[acyl-carrier protein] reductase I: soil367_09760.
10. Pimeloyl-[acyl-carrier protein] methyl ester => Pimeloyl-[acyl-carrier protein]. Pimeloyl-[acyl-carrier protein] methyl ester + H2O <=> Pimeloyl-[acyl-carrier protein] + Methanol (R09725, EC 3.1.1.85). Catalysed by pimeloyl-[acyl-carrier protein] methyl ester esterase: soil367_12050.

## Biotin biosynthesis, pimeloyl-ACP/CoA => biotin (module M00123, complete in this genome)
1. Pimeloyl-[acyl-carrier protein] => 8-Amino-7-oxononanoate. Pimeloyl-[acyl-carrier protein] + L-Alanine <=> 8-Amino-7-oxononanoate + Acyl-carrier protein + CO2 (R10124, EC 2.3.1.47). Catalysed by 8-amino-7-oxononanoate synthase: bioF (soil367_12055).
2. New starting compound: Pimeloyl-CoA => 8-Amino-7-oxononanoate. Pimeloyl-CoA + L-Alanine <=> 8-Amino-7-oxononanoate + CoA + CO2 (R03210, EC 2.3.1.47). Catalysed by 8-amino-7-oxononanoate synthase: bioF.
3. 8-Amino-7-oxononanoate => 7,8-Diaminononanoate. S-Adenosyl-L-methionine + 8-Amino-7-oxononanoate <=> S-Adenosyl-4-methylthio-2-oxobutanoate + 7,8-Diaminononanoate (R03231, EC 2.6.1.62). Catalysed by adenosylmethionine---8-amino-7-oxononanoate aminotransferase: soil367_03320.
4. 7,8-Diaminononanoate => Dethiobiotin. ATP + 7,8-Diaminononanoate + CO2 <=> ADP + Orthophosphate + Dethiobiotin (R03182, EC 6.3.3.3). Catalysed by dethiobiotin synthetase: bioD (soil367_12040).
5. Dethiobiotin => Biotin. Dethiobiotin + Sulfur donor + 2 S-Adenosyl-L-methionine + 2 e- + 2 H+ <=> Biotin + 2 L-Methionine + 2 5'-Deoxyadenosine (R01078, EC 2.8.1.6). Catalysed by biotin synthase: bioB (soil367_12060).

## Further reactions
8-Amino-7-(carboxyamino)nonanoate => Dethiobiotin. 8-Amino-7-(carboxyamino)nonanoate + ATP <=> Dethiobiotin + ADP + Orthophosphate (R12934, EC 6.3.3.3). Catalysed by dethiobiotin synthetase: bioD.
Biotin => Biotinyl-5'-AMP. ATP + Biotin <=> Diphosphate + Biotinyl-5'-AMP (R01074, EC 6.3.4.15). Catalysed by BirA family transcriptional regulator, biotin operon repressor / biotin---[acetyl-CoA-carboxylase] ligase: soil367_02695.
Biotinyl-5'-AMP => Holo-[carboxylase]. Biotinyl-5'-AMP + Apo-[carboxylase] <=> AMP + Holo-[carboxylase] (R05145, EC 6.3.4.15). Catalysed by BirA family transcriptional regulator, biotin operon repressor / biotin---[acetyl-CoA-carboxylase] ligase: soil367_02695.

## Modules complete in this genome
Biotin biosynthesis, pimeloyl-ACP/CoA => biotin (M00123)
Pimeloyl-ACP biosynthesis, BioC-BioH pathway, malonyl-ACP => pimeloyl-ACP (M00572)
